One subsystem of AGORA2 Prevotella pleuritidis F0068, a genome-scale metabolic model of Prevotella pleuritidis F0068, version 2.01: 21 reactions and 18 genes.
Reactions are grouped by the subsystem they have in other AGORA2 strains.

- Acetate + ATP + CoA => Acetyl-CoA + AMP + Diphosphate in the cytoplasm. Acetyl Coenzyme A Synthetase (EC 6.2.1.1), no gene assigned. Rhea 23179; KEGG R00235; MetaNetX MNXR95413.
- Ethanol + NAD+ <=> Acetaldehyde + H+ + NADH in the cytoplasm. alcohol dehydrogenase (ethanol) (EC 1.1.1.1, 1.1.1.71), encoded by HMPREF1218_RS03285. Rhea 25293; KEGG R00754; MetaNetX MNXR95725.
- D-Glycerate 2-phosphate <=> H2O + Phosphoenolpyruvate in the cytoplasm. Enolase (EC 4.2.1.11), encoded by HMPREF1218_RS04315. Rhea 10167; KEGG R00658; MetaNetX MNXR97932.
- ADP + H+ + Phosphoenolpyruvate => ATP + Pyruvate in the cytoplasm. Pyruvate Kinase (EC 2.7.1.40), encoded by HMPREF1218_RS10130. Rhea 18160; KEGG R00200; MetaNetX MNXR103371.
- ATP + phosphate + Pyruvate => AMP + H+ + Phosphoenolpyruvate + Diphosphate in the cytoplasm. Pyruvate,phosphate dikinase. (EC 2.7.9.1), encoded by HMPREF1218_RS03425. MetaNetX MNXR4389.
- beta D-glucose <=> D-glucose in the cytoplasm. aldose 1-epimerase (glucose), reversible (EC 5.1.3.3), encoded by HMPREF1218_RS01285. MetaNetX MNXR93728.
- ATP + D-glucose => ADP + D-Glucose 6-phosphate + H+ in the cytoplasm. Hexokinase (D-Glucose:ATP) (EC 2.7.1.1, 2.7.1.2), encoded by HMPREF1218_RS00005. Rhea 17828; KEGG R00299; MetaNetX MNXR100612.
- D-Glucose 6-phosphate <=> beta-D-glucose 6-phosphate in the cytoplasm. alpha-D-Glucose 6-phosphate ketol-isomerase (EC 5.3.1.9), encoded by HMPREF1218_RS08245. MetaNetX MNXR69084.
- beta-D-glucose 6-phosphate <=> D-Fructose 6-phosphate in the cytoplasm. beta-D-Glucose 6-phosphate ketol-isomerase (EC 5.3.1.9), encoded by HMPREF1218_RS08245. MetaNetX MNXR82946.
- ATP + D-Fructose 6-phosphate => ADP + D-Fructose 1,6-bisphosphate + H+ in the cytoplasm. Phosphofructokinase (EC 2.7.1.11), encoded by HMPREF1218_RS04710. MetaNetX MNXR102507.
- D-Fructose 1,6-bisphosphate <=> Dihydroxyacetone phosphate + Glyceraldehyde 3-phosphate in the cytoplasm. Fructose-Bisphosphate Aldolase (EC 4.1.2.13), encoded by HMPREF1218_RS09105 or HMPREF1218_RS06415. Rhea 14732; KEGG R01068; MetaNetX MNXR99459.
- Dihydroxyacetone phosphate <=> Glyceraldehyde 3-phosphate in the cytoplasm. Triose-Phosphate Isomerase (EC 5.3.1.1), encoded by HMPREF1218_RS00925. KEGG R01015; MetaNetX MNXR104918.
- Glyceraldehyde 3-phosphate + NAD+ + phosphate <=> 3-Phospho-D-glyceroyl phosphate + H+ + NADH in the cytoplasm. Glyceraldehyde-3-Phosphate Dehydrogenase (EC 1.2.1.12, 1.2.1.59), encoded by HMPREF1218_RS03350. Rhea 10303; KEGG R01061; MetaNetX MNXR100040.
- 3-Phospho-D-glycerate + ATP <=> 3-Phospho-D-glyceroyl phosphate + ADP in the cytoplasm. Phosphoglycerate Kinase (EC 2.7.2.3), encoded by HMPREF1218_RS02105. Rhea 14804; KEGG R01512; MetaNetX MNXR102538.
- D-Glucose 6-phosphate <=> D-Fructose 6-phosphate in the cytoplasm. Glucose-6-Phosphate Isomerase (EC 5.3.1.9), encoded by HMPREF1218_RS08245. MetaNetX MNXR102535.
- beta D-Glucose 1-phosphate <=> beta-D-glucose 6-phosphate in the cytoplasm. phosphoglucomutase (EC 5.4.2.2), encoded by HMPREF1218_RS08250. MetaNetX MNXR6562.
- D-Glucose 1-phosphate <=> D-Glucose 6-phosphate in the cytoplasm. Phosphoglucomutase (EC 5.4.2.2, 5.4.2.5, 5.4.2.8), encoded by HMPREF1218_RS07765. KEGG R08639; MetaNetX MNXR102548.
- ATP + beta D-glucose => ADP + beta-D-glucose 6-phosphate + H+ in the cytoplasm. ATPD-glucose 6-phosphotransferase (EC 2.7.1.1), encoded by HMPREF1218_RS00005. MetaNetX MNXR5673.
- dihydrolipoamide + NAD+ => H+ + lipoamide + NADH in the cytoplasm. pyruvate dehydrogenase (dihydrolipoamide dehydrogenase) (EC 1.8.1.4), encoded by HMPREF1218_RS04400. MetaNetX MNXR55548.
- ATP + D-Tagatose 6-phosphate => ADP + H+ + D-Tagatose 1,6-biphosphate in the cytoplasm. Phosphofructokinase (EC 2.7.1.11), encoded by HMPREF1218_RS04710. MetaNetX MNXR4173.
- D-Glycerate 2-phosphate <=> 3-Phospho-D-glycerate in the cytoplasm. Phosphoglycerate Mutase (EC 5.4.2.1, 5.4.2.11, 5.4.2.12), encoded by HMPREF1218_RS06105 or HMPREF1218_RS10770. Rhea 15904; KEGG R01518; MetaNetX MNXR102547.

Genes: HMPREF1218_RS03285, HMPREF1218_RS04315, HMPREF1218_RS09105, HMPREF1218_RS06415, HMPREF1218_RS08245, HMPREF1218_RS01285, HMPREF1218_RS03350, HMPREF1218_RS00005, HMPREF1218_RS04400, HMPREF1218_RS04710, HMPREF1218_RS02105, HMPREF1218_RS06105, HMPREF1218_RS10770, HMPREF1218_RS07765, HMPREF1218_RS08250, HMPREF1218_RS03425, HMPREF1218_RS10130, HMPREF1218_RS00925

Subsystem: Glycolysis/gluconeogenesis